Organism: Sander lucioperca. Proteins placed by automatic annotation (unreviewed entries).

Sub-pathway: D-ribose 5-phosphate from D-ribulose 5-phosphate (non-oxidative stage)
Step 1 of 1: ribose-5-phosphate isomerase (EC 5.3.1.6). Genes: rpia (A0A8C9ZVX3)
  aldehydo-D-ribose 5-phosphate = D-ribulose 5-phosphate [RHEA:14657]

Sub-pathway: D-glyceraldehyde 3-phosphate and beta-D-fructose 6-phosphate from D-ribose 5-phosphate and D-xylulose 5-phosphate (non-oxidative stage)
Step 2 of 3: transaldolase (EC 2.2.1.2). Genes: taldo1 (A0A8C9ZCV5)
  D-sedoheptulose 7-phosphate + D-glyceraldehyde 3-phosphate = D-erythrose 4-phosphate + beta-D-fructose 6-phosphate [RHEA:17053]

Sub-pathway: D-ribulose 5-phosphate from D-glucose 6-phosphate (oxidative stage)
Step 1 of 3: glucose-6-phosphate dehydrogenase (NADP(+)) (EC 1.1.1.49); glucose-6-phosphate dehydrogenase [NAD(P)(+)] (EC 1.1.1.363). Genes: LOC116039333 (A0A8C9YPG5), g6pd (A0A8C9Z121)
  D-glucose 6-phosphate + NADP(+) = 6-phospho-D-glucono-1,5-lactone + NADPH + H(+) [RHEA:15841]
Step 2 of 3: 6-phosphogluconolactonase (EC 3.1.1.31). Genes: pgls (A0A8C9ZGJ5)
  6-phospho-D-glucono-1,5-lactone + H2O = 6-phospho-D-gluconate + H(+) [RHEA:12556]

Not placed at a step:
Other members. Genes: h6pd (A0A8C9ZWH6), rpia (A0A8D0A783)

Pathway: pentose phosphate pathway (carbohydrate degradation) in Sander lucioperca.
